XMP biosynthesis via de novo pathway in Pseudoxanthomonas spadix BD-a59

Class: Purine metabolism. Proteins placed by automatic annotation (unreviewed entries).

Sub-pathway: XMP from IMP
Step 1 of 1: IMP dehydrogenase (EC 1.1.1.205). Genes: guaB (DSC_10255, G7UNS1)
  IMP + NAD(+) + H2O = XMP + NADH + H(+) [RHEA:11708]
